Organism: Chryseobacterium phosphatilyticum. Proteins placed by automatic annotation (unreviewed entries).

Member: molybdopterin molybdotransferase (EC 2.10.1.1). Genes: C1631_000455 (A0A316XBH3)
  adenylyl-molybdopterin + molybdate = Mo-molybdopterin + AMP + H(+) [RHEA:35047]
Member: GTP 3',8-cyclase (EC 4.1.99.22). Genes: moaA (C1631_000460, A0A316XG21)
  GTP + AH2 + S-adenosyl-L-methionine = (8S)-3',8-cyclo-7,8-dihydroguanosine 5'-triphosphate + 5'-deoxyadenosine + L-methionine + A + H(+) [RHEA:49576]
Other members. Genes: C1631_000395 (A0A316XBC2), moaC (C1631_000450, A0A316XBC9)

Pathway: molybdopterin biosynthesis (cofactor biosynthesis) in Chryseobacterium phosphatilyticum.
